Organism: Saccharophagus degradans 2-40. Proteins placed by automatic annotation (unreviewed entries).

Sub-pathway: (S)-tetrahydrodipicolinate from L-aspartate
Step 1 of 4: aspartate kinase (EC 2.7.2.4). Genes: Sde_1300 (Q21L67)
  L-aspartate + ATP = 4-phospho-L-aspartate + ADP [RHEA:23776]
Step 2 of 4: aspartate-semialdehyde dehydrogenase (EC 1.2.1.11). Genes: Sde_2083 (Q21IY6)
  L-aspartate 4-semialdehyde + phosphate + NADP(+) = 4-phospho-L-aspartate + NADPH + H(+) [RHEA:24284]

Sub-pathway: L-lysine from DL-2,6-diaminopimelate
Step 1 of 1: diaminopimelate decarboxylase (EC 4.1.1.20). Genes: lysA (Sde_0238, Q21P77)
  meso-2,6-diaminopimelate + H(+) = L-lysine + CO2 [RHEA:15101]

Sub-pathway: LL-2,6-diaminopimelate from (S)-tetrahydrodipicolinate (succinylase route)
Step 1 of 3: 2,3,4,5-tetrahydropyridine-2,6-dicarboxylate N-succinyltransferase (EC 2.3.1.117). Genes: dapD (Sde_2606, Q21HG3)
  (S)-2,3,4,5-tetrahydrodipicolinate + succinyl-CoA + H2O = (S)-2-succinylamino-6-oxoheptanedioate + CoA [RHEA:17325]

Pathway: L-lysine biosynthesis via DAP pathway (amino-acid biosynthesis) in Saccharophagus degradans 2-40.
